# Thiothrix fructosivorans ATCC 49748

Carbohydrate-active enzymes of this genome, by CAZy family (locus or protein name [GenBank protein]).
Taxonomy ID: 111770
Lineage: cellular organisms; Bacteria; Pseudomonadati; Pseudomonadota; Gammaproteobacteria; Thiotrichales; Thiotrichaceae; Thiothrix
Glycoside Hydrolases (GH) in 42 proteins; GlycosylTransferases (GT) in 56 proteins; Polysaccharide Lyases (PL) in 2 proteins; Carbohydrate Esterases (CE) in 1 proteins; Carbohydrate-Binding Modules (CBM) in 14 proteins

GH2 (1): J1836_001830 [QTX11133.1]
GH3 (1): J1836_014345 (NagZ) [QTX09784.1]
GH5 (3): J1836_017735 [QTX10399.1]; J1836_015410 [QTX09976.1]; J1836_020355 [QTX13056.1]
GH9 (1): J1836_016595 [QTX10188.1]
GH13 (2): J1836_017505 [QTX10355.1]; J1836_017515 [QTX10356.1]
GH16 (1): J1836_009520 (fragment) [QTX12534.1]
GH18 (2): J1836_011350 [QTX09241.1]; J1836_012800 [QTX09503.1]
GH19 (1): J1836_018975 (fragment) [QTX10619.1]
GH23 (6): J1836_019565 [QTX10731.1]; J1836_004830 [QTX11678.1]; J1836_013785 [QTX09680.1]; J1836_002040 [QTX11171.1]; J1836_020225 [QTX13036.1]; J1836_008005 [QTX12768.1]
GH23+CBM50 (2): J1836_002530 [QTX11258.1]; J1836_005000 [QTX11708.1]
GH23+GH23 (1): J1836_001760 [QTX11119.1]
GH26 (1): J1836_000890 [QTX10966.1]
GH31 (1): J1836_008390 [QTX12327.1]
GH39 (1): J1836_009500 [QTX12531.1]
GH57 (1): J1836_006755 [QTX12026.1]
GH77 (1): J1836_006760 (MalQ) [QTX12027.1]
GH102 (2): J1836_009400 [QTX12511.1]; J1836_009405 [QTX12512.1]
GH103 (4): J1836_016490 [QTX10171.1]; J1836_014670 [QTX09838.1]; J1836_012815 (MltB) (fragment) [QTX09506.1]; J1836_009695 (MltB) [QTX12569.1]
GH123 (1): J1836_019210 [QTX10666.1]
GH135 (1): J1836_016600 [QTX10189.1]
GH160 (1): J1836_010200 [QTX12662.1]
GH171 (1): J1836_004120 [QTX11545.1]
GH186 (1): J1836_010740 [QTX09129.1]
GHnc (2): J1836_004130 [QTX11547.1]; J1836_016820 (MltG) [QTX10232.1]
GT1 (2): J1836_018510 (fragment) [QTX10535.1]; J1836_009185 (fragment) [QTX12477.1]
GT2 (18): J1836_010535 [QTX09090.1]; J1836_002920 [QTX11325.1]; J1836_018530 [QTX10539.1]; J1836_002860 [QTX11316.1]; J1836_011155 [QTX09204.1]; J1836_001825 [QTX11132.1]; J1836_018535 [QTX10540.1]; J1836_002865 [QTX11317.1]; J1836_002900 [QTX11321.1]; J1836_010730 (MdoH) [QTX09127.1]; J1836_008405 [QTX12330.1]; J1836_010160 [QTX12655.1]; J1836_009615 [QTX12553.1]; J1836_009195 [QTX12479.1]; J1836_002870 [QTX12716.1]; J1836_010155 [QTX12654.1]; J1836_009620 [QTX12554.1]; J1836_010140 [QTX12651.1]
GT4 (13): J1836_002890 [QTX11320.1]; J1836_008330 [QTX12316.1]; J1836_010930 [QTX09164.1]; J1836_019200 [QTX10664.1]; J1836_013320 [QTX09597.1]; J1836_019215 [QTX10667.1]; J1836_002885 [QTX11319.1]; J1836_011115 [QTX09197.1]; J1836_018965 [QTX10617.1]; J1836_013440 [QTX09620.1]; J1836_008320 [QTX12314.1]; J1836_017295 [QTX10316.1]; J1836_009175 [QTX12475.1]
GT4+GT4 (2): J1836_010955 [QTX09169.1]; J1836_002905 [QTX11322.1]
GT5 (1): J1836_006770 (GlgA) [QTX12029.1]
GT9 (3): J1836_006885 (WaaC) [QTX12049.1]; J1836_008020 (WaaF) [QTX12258.1]; J1836_002875 [QTX12717.1]
GT19 (1): J1836_013140 (LpxB) [QTX09563.1]
GT26 (1): J1836_011355 [QTX09242.1]
GT28 (1): J1836_012270 (MurG) [QTX12826.1]
GT30 (1): J1836_011785 (WaaA) [QTX09321.1]
GT35 (1): J1836_006775 [QTX12030.1]
GT51 (5): J1836_001780 [QTX11123.1]; J1836_012035 (MrcB) [QTX09364.1]; J1836_006305 (PbpC) [QTX12750.1]; J1836_012980 (PbpC) [QTX12832.1]; J1836_019745 (MtgA) [QTX12918.1]
GT84+GH189+GH94 (1): J1836_001435 [QTX11062.1]
GT119 (2): J1836_009690 (RodA) [QTX12568.1]; J1836_012265 (FtsW) [QTX09403.1]
GT121 (2): J1836_002880 [QTX11318.1]; J1836_019205 [QTX10665.1]
GTnc (2): J1836_011120 [QTX09198.1]; J1836_009190 [QTX12478.1]
PL1 (1): J1836_013445 [QTX09621.1]
PL14 (1): J1836_013625 [QTX12840.1]
CE11 (1): J1836_012300 [QTX09409.1]
CBM2+CBM2+CBM2 (1): J1836_010555 [QTX12800.1]
CBM47 (2): J1836_011810 [QTX09326.1]; J1836_011815 [QTX09327.1]
CBM48+GH13 (1): J1836_006765 (GlgB) [QTX12028.1]
CBM50 (4): J1836_017475 [QTX10349.1]; J1836_006495 [QTX11976.1]; J1836_017410 (LysM) [QTX10337.1]; J1836_007370 [QTX12136.1]
CBM50+CBM50 (2): J1836_005650 [QTX11823.1]; J1836_020350 [QTX13055.1]
CBM63 (1): J1836_006215 [QTX11929.1]
CBMnc (1): J1836_013290 [QTX09592.1]